L-serine biosynthesis in Plantimonas leprariae

Class: Amino-acid biosynthesis. Proteins placed by automatic annotation (unreviewed entries).

Sub-pathway: L-serine from 3-phospho-D-glycerate
Step 1 of 3: phosphoglycerate dehydrogenase (EC 1.1.1.95); 2-oxoglutarate reductase (EC 1.1.1.399). Genes: F6X38_16510 (A0A7V7PM98)
  (2R)-3-phosphoglycerate + NAD(+) = 3-phosphooxypyruvate + NADH + H(+) [RHEA:12641]
  (R)-2-hydroxyglutarate + NAD(+) = 2-oxoglutarate + NADH + H(+) [RHEA:49612]
Step 2 of 3: phosphoserine transaminase (EC 2.6.1.52). Genes: F6X38_16500 (A0A7V7PMC7)
  O-phospho-L-serine + 2-oxoglutarate = 3-phosphooxypyruvate + L-glutamate [RHEA:14329]
Step 3 of 3: phosphoserine phosphatase (EC 3.1.3.3). Genes: serB (F6X38_03680, A0A7V7TY26)
  O-phospho-D-serine + H2O = D-serine + phosphate [RHEA:24873]
  O-phospho-L-serine + H2O = L-serine + phosphate [RHEA:21208]
